Vitamin B6 metabolism - Sturnus vulgaris (common starling)
KEGG pathway svg00750
Organism: Sturnus vulgaris (common starling) (Eukaryotes > Animals > Birds > Passeriformes)
Derived from the reference map by orthology, which does not show that the pathway is active here.
Class: Metabolism > Metabolism of cofactors and vitamins

## Reactions
- 2-Oxo-3-hydroxy-4-phosphobutanoate <=> O-Phospho-4-hydroxy-L-threonine. O-Phospho-4-hydroxy-L-threonine + 2-Oxoglutarate <=> 2-Oxo-3-hydroxy-4-phosphobutanoate + L-Glutamate (R05085, EC 2.6.1.52). Catalysed by phosphoserine aminotransferase: PSAT1 (106864905).
- Pyridoxine phosphate => Pyridoxal phosphate. Pyridoxine phosphate + Oxygen <=> Hydrogen peroxide + Pyridoxal phosphate (R00278, EC 1.4.3.5). Catalysed by pyridoxamine 5'-phosphate oxidase: PNPO (106863498).
- Pyridoxal => Pyridoxal phosphate. ATP + Pyridoxal <=> ADP + Pyridoxal phosphate (R00174, EC 2.7.1.35). Catalysed by pyridoxine kinase: PDXK (106853508).
- Pyridoxal phosphate => Pyridoxal. Pyridoxal phosphate + H2O <=> Pyridoxal + Orthophosphate (R00173, EC 3.1.3.74). Catalysed by pyridoxal phosphatase: PDXP (106858586); pyridoxal phosphate phosphatase PHOSPHO2: PHOSPHO2 (106855492).
- Pyridoxal => 4-Pyridoxate. Pyridoxal + Oxygen + H2O <=> 4-Pyridoxate + Hydrogen peroxide (R01709, EC 1.2.3.1). Catalysed by aldehyde oxidase: AOX1 (106855101).
- Pyridoxine <=> Pyridoxal. Pyridoxine + Oxygen <=> Pyridoxal + Hydrogen peroxide (R01711, EC 1.4.3.5). Catalysed by pyridoxamine 5'-phosphate oxidase: PNPO.
- Pyridoxine => Pyridoxine phosphate. ATP + Pyridoxine <=> ADP + Pyridoxine phosphate (R01909, EC 2.7.1.35). Catalysed by pyridoxine kinase: PDXK.
- Pyridoxine phosphate => Pyridoxine. Pyridoxine + Orthophosphate <=> Pyridoxine phosphate + H2O (R01911, EC 3.1.3.74). Catalysed by pyridoxal phosphatase: PDXP; pyridoxal phosphate phosphatase PHOSPHO2: PHOSPHO2.
- Pyridoxamine phosphate => Pyridoxal phosphate. Pyridoxamine phosphate + H2O + Oxygen <=> Pyridoxal phosphate + Ammonia + Hydrogen peroxide (R00277, EC 1.4.3.5). Catalysed by pyridoxamine 5'-phosphate oxidase: PNPO.
- Pyridoxamine <=> Pyridoxal. Pyridoxamine + H2O + Oxygen <=> Pyridoxal + Ammonia + Hydrogen peroxide (R01710, EC 1.4.3.5). Catalysed by pyridoxamine 5'-phosphate oxidase: PNPO.
- Pyridoxamine => Pyridoxamine phosphate. ATP + Pyridoxamine <=> ADP + Pyridoxamine phosphate (R02493, EC 2.7.1.35). Catalysed by pyridoxine kinase: PDXK.
- Pyridoxamine phosphate => Pyridoxamine. Pyridoxamine + Orthophosphate <=> Pyridoxamine phosphate + H2O (R02494, EC 3.1.3.74). Catalysed by pyridoxal phosphatase: PDXP; pyridoxal phosphate phosphatase PHOSPHO2: PHOSPHO2.
